Pathway: Protein export - Henningerozyma blattae
KEGG pathway tbl03060
Organism: Henningerozyma blattae (Eukaryotes > Fungi > Ascomycetes > Saccharomycetes)
Genes are placed on KEGG's reference pathway by orthology. The organism may not use every step.
Class: Genetic Information Processing > Folding, sorting and degradation

Genes:
  TBLA0B01890 (TBLA_0B01890): hypothetical protein [K03217]
  TBLA0F03220 (TBLA_0F03220): hypothetical protein [K03106; EC 3.6.5.4]
  TBLA0I02820 (TBLA_0I02820): hypothetical protein [K10956]
  TBLA0C02600 (TBLA_0C02600): hypothetical protein [K10956]
  TBLA0C05090 (TBLA_0C05090): hypothetical protein [K09481]
  TBLA0A07640 (TBLA_0A07640): hypothetical protein [K09481]
  TBLA0J00510 (TBLA_0J00510): hypothetical protein [K07342]
  TBLA0H03800 (TBLA_0H03800): hypothetical protein [K12275]
  TBLA0B03730 (TBLA_0B03730): hypothetical protein [K09540]
  TBLA0D03380 (TBLA_0D03380): hypothetical protein [K09490; EC 5.6.1.10]
  TBLA0B05690 (TBLA_0B05690): hypothetical protein [K03104]
  TBLA0A06170 (TBLA_0A06170): hypothetical protein [K03108]
  TBLA0A02290 (TBLA_0A02290): hypothetical protein [K03107]
  TBLA0B03160 (TBLA_0B03160): hypothetical protein [K03105]
  TBLA0A10220 (TBLA_0A10220): hypothetical protein [K13431]
  TBLA0A10490 (TBLA_0A10490): hypothetical protein [K12272]
  TBLA0B09400 (TBLA_0B09400): hypothetical protein [K01551; EC 7.3.2.7, 7.3.-.-]
  TBLA0E03240 (TBLA_0E03240): hypothetical protein [K23387]
  TBLA0G01050 (TBLA_0G01050): hypothetical protein [K16365]
  TBLA0A07270 (TBLA_0A07270): hypothetical protein [K16365]
  TBLA0C04150 (TBLA_0C04150): hypothetical protein [K22384]
  TBLA0J01280 (TBLA_0J01280): hypothetical protein [K22386]
  TBLA0H03190 (TBLA_0H03190): hypothetical protein [K27163]
  TBLA0D02420 (TBLA_0D02420): hypothetical protein [K27164]
  TBLA0H01600 (TBLA_0H01600): hypothetical protein [K27165]
  TBLA0B07700 (TBLA_0B07700): hypothetical protein [K12946; EC 3.4.-.-]
  TBLA0G02080 (TBLA_0G02080): hypothetical protein [K12947; EC 3.4.-.-]
  TBLA0D02410 (TBLA_0D02410): hypothetical protein [K12948; EC 3.4.-.-]
  TBLA0C00920 (TBLA_0C00920): hypothetical protein [K13280; EC 3.4.21.89]
  TBLA0B05650 (TBLA_0B05650): hypothetical protein [K09647; EC 3.4.21.-]
  TBLA0H02810 (TBLA_0H02810): hypothetical protein [K09648; EC 3.4.21.-]
